IMP biosynthesis via de novo pathway in Gordonia sputi NBRC 100414

Class: Purine metabolism. Proteins placed by automatic annotation (unreviewed entries).

Sub-pathway: IMP from 5-formamido-1-(5-phospho-D-ribosyl)imidazole-4-carboxamide
Step 1 of 1: IMP cyclohydrolase (EC 3.5.4.10); phosphoribosylaminoimidazolecarboxamide formyltransferase (EC 2.1.2.3). Genes: purH (GOSPT_095_00270, H5U3C9)
  IMP + H2O = 5-formamido-1-(5-phospho-D-ribosyl)imidazole-4-carboxamide [RHEA:18445]
  (6R)-10-formyltetrahydrofolate + 5-amino-1-(5-phospho-beta-D-ribosyl)imidazole-4-carboxamide = 5-formamido-1-(5-phospho-D-ribosyl)imidazole-4-carboxamide + (6S)-5,6,7,8-tetrahydrofolate [RHEA:22192]

Sub-pathway: N(1)-(5-phospho-D-ribosyl)glycinamide from 5-phospho-alpha-D-ribose 1-diphosphate
Step 1 of 2: amidophosphoribosyltransferase (EC 2.4.2.14). Genes: purF (GOSPT_045_00570, H5TY63)
  5-phospho-beta-D-ribosylamine + L-glutamate + diphosphate = 5-phospho-alpha-D-ribose 1-diphosphate + L-glutamine + H2O [RHEA:14905]
Step 2 of 2: phosphoribosylamine--glycine ligase (EC 6.3.4.13). Genes: purD (GOSPT_099_00170, H5U3R1)
  5-phospho-beta-D-ribosylamine + glycine + ATP = N(1)-(5-phospho-beta-D-ribosyl)glycinamide + ADP + phosphate + H(+) [RHEA:17453]

Sub-pathway: N(2)-formyl-N(1)-(5-phospho-D-ribosyl)glycinamide from N(1)-(5-phospho-D-ribosyl)glycinamide (10-formyl THF route)
Step 1 of 1: phosphoribosylglycinamide formyltransferase 1 (EC 2.1.2.2). Genes: purN (GOSPT_095_00280, H5U3D0)
  N(1)-(5-phospho-beta-D-ribosyl)glycinamide + (6R)-10-formyltetrahydrofolate = N(2)-formyl-N(1)-(5-phospho-beta-D-ribosyl)glycinamide + (6S)-5,6,7,8-tetrahydrofolate + H(+) [RHEA:15053]

Sub-pathway: N(2)-formyl-N(1)-(5-phospho-D-ribosyl)glycinamide from N(1)-(5-phospho-D-ribosyl)glycinamide (formate route)
Step 1 of 1: phosphoribosylglycinamide formyltransferase 2 (EC 6.3.1.21). Genes: purT (GOSPT_103_00950, H5U460)
  N(1)-(5-phospho-beta-D-ribosyl)glycinamide + formate + ATP = N(2)-formyl-N(1)-(5-phospho-beta-D-ribosyl)glycinamide + ADP + phosphate + H(+) [RHEA:24829]

Sub-pathway: 5-amino-1-(5-phospho-D-ribosyl)imidazole from N(2)-formyl-N(1)-(5-phospho-D-ribosyl)glycinamide
Step 1 of 2: phosphoribosylformylglycinamidine synthase (EC 6.3.5.3). Genes: purL (GOSPT_045_00490, H5TY55), purS (GOSPT_099_00330, H5U3S6)
  N(2)-formyl-N(1)-(5-phospho-beta-D-ribosyl)glycinamide + L-glutamine + ATP + H2O = 2-formamido-N(1)-(5-O-phospho-beta-D-ribosyl)acetamidine + L-glutamate + ADP + phosphate + H(+) [RHEA:17129]
Step 1 of 2: phosphoribosylformylglycinamidine synthase (EC 6.3.5.3); glutaminase (EC 3.5.1.2). Genes: purQ (GOSPT_099_00340, H5U3S7)
  N(2)-formyl-N(1)-(5-phospho-beta-D-ribosyl)glycinamide + L-glutamine + ATP + H2O = 2-formamido-N(1)-(5-O-phospho-beta-D-ribosyl)acetamidine + L-glutamate + ADP + phosphate + H(+) [RHEA:17129]
  L-glutamine + H2O = L-glutamate + NH4(+) [RHEA:15889]
Step 2 of 2: phosphoribosylformylglycinamidine cyclo-ligase (EC 6.3.3.1). Genes: purM (GOSPT_045_00580, H5TY64)
  2-formamido-N(1)-(5-O-phospho-beta-D-ribosyl)acetamidine + ATP = 5-amino-1-(5-phospho-beta-D-ribosyl)imidazole + ADP + phosphate + H(+) [RHEA:23032]

Sub-pathway: 5-amino-1-(5-phospho-D-ribosyl)imidazole-4-carboxylate from 5-amino-1-(5-phospho-D-ribosyl)imidazole (N5-CAIR route)
Step 1 of 2: 5-(carboxyamino)imidazole ribonucleotide synthase (EC 6.3.4.18). Genes: purK (GOSPT_059_00870, H5U0G7)
  5-amino-1-(5-phospho-beta-D-ribosyl)imidazole + hydrogencarbonate + ATP = 5-carboxyamino-1-(5-phospho-D-ribosyl)imidazole + ADP + phosphate + 2 H(+) [RHEA:19317]
Step 2 of 2: 5-(carboxyamino)imidazole ribonucleotide mutase (EC 5.4.99.18). Genes: purE (GOSPT_059_00860, H5U0G6)
  5-carboxyamino-1-(5-phospho-D-ribosyl)imidazole + H(+) = 5-amino-1-(5-phospho-D-ribosyl)imidazole-4-carboxylate [RHEA:13193]

Sub-pathway: 5-amino-1-(5-phospho-D-ribosyl)imidazole-4-carboxamide from 5-amino-1-(5-phospho-D-ribosyl)imidazole-4-carboxylate
Step 1 of 2: phosphoribosylaminoimidazolesuccinocarboxamide synthase (EC 6.3.2.6). Genes: purC (GOSPT_099_00280, H5U3S1)
  5-amino-1-(5-phospho-D-ribosyl)imidazole-4-carboxylate + L-aspartate + ATP = (2S)-2-[5-amino-1-(5-phospho-beta-D-ribosyl)imidazole-4-carboxamido]succinate + ADP + phosphate + 2 H(+) [RHEA:22628]
Step 2 of 2: adenylosuccinate lyase (EC 4.3.2.2). Genes: purB (GOSPT_099_00260, H5U3R9)
  (2S)-2-[5-amino-1-(5-phospho-beta-D-ribosyl)imidazole-4-carboxamido]succinate = 5-amino-1-(5-phospho-beta-D-ribosyl)imidazole-4-carboxamide + fumarate [RHEA:23920]
  N(6)-(1,2-dicarboxyethyl)-AMP = fumarate + AMP [RHEA:16853]

Sub-pathway: formate from 10-formyl-5,6,7,8-tetrahydrofolate
Step 1 of 1: formyltetrahydrofolate deformylase (EC 3.5.1.10). Genes: purU (GOSPT_109_00100, H5U499), purU (GOSPT_142_00180, H5U7E9)
  (6R)-10-formyltetrahydrofolate + H2O = (6S)-5,6,7,8-tetrahydrofolate + formate + H(+) [RHEA:19833]
